Quorum sensing - Carboxydocella thermautotrophica
KEGG pathway cthm02024
Organism: Carboxydocella thermautotrophica (Prokaryotes > Bacteria > Clostridia > Carboxydocella)
The steps and any description are KEGG's general ones. This genome's genes are matched to them by orthology.
Only part of this genome's gene assignments is listed here.
Class: Cellular Processes > Cellular community - prokaryotes

Quorum sensing (QS) is a regulatory system that allows bacteria to share information about cell density and adjust gene expression accordingly. All QS bacteria produce and release chemical signal molecules called autoinducers (AIs) that increase in concentration as a function of cell density. The most commonly studied AIs belong to one of the following three categories: acylated homoserine lactones, also referred to as AI-1, used by Gram-negative bacteria; peptide signals, used by Gram-positive bacteria; and AI-2, used by both Gram-negative and Gram-positive bacteria. QS can be divided into at least 4 steps: production of AIs by the bacterial cell; release of AIs, either actively or passively, into the surrounding environment; recognition of AIs by specific receptors; and leading to changes in gene regulation once they exceed a threshold concentration. The processes controlled by QS include virulence, competence, conjugation, antibiotic production, motility, sporulation, and biofilm formation.

## Interactions and regulation (reference wiring, genes placed by orthology)
- Key: -> activation, -| inhibition, => induced expression, =| repressed expression, --- binding, -+- dissociation, ..> indirect effect, -/- lost interaction, ... state change.
- CFE_0315 [spo0F] -> CFE_0857 [spo0A] (phosphorylation)

## Genes
- CFE_1198: anthranilate synthase component I [K01657; EC 4.1.3.27]
- CFE_1199: anthranilate synthase component II [K01658; EC 4.1.3.27]
- CFE_2744: branched-chain amino acid transport system ATP-binding protein [K01995]
- CFE_2743: branched-chain amino acid transport system ATP-binding protein [K01996]
- CFE_2746: branched-chain amino acid transport system permease protein [K01997]
- CFE_2745: branched-chain amino acid transport system permease protein [K01998]
- CFE_1233: branched-chain amino acid transport system substrate-binding protein [K01999]
- CFE_1900: branched-chain amino acid transport system substrate-binding protein [K01999]
- CFE_2524: peptide/nickel transport system ATP-binding protein [K02031]
- CFE_2523: peptide/nickel transport system ATP-binding protein [K02032]
- CFE_2521: peptide/nickel transport system permease protein [K02033]
- CFE_2522: peptide/nickel transport system substrate-binding protein [K02035]
- CFE_0315: two-component system, response regulator, stage 0 sporulation protein F [K02490]
- CFE_2099: preprotein translocase subunit SecA [K03070; EC 7.4.2.8]
- CFE_2680: preprotein translocase subunit SecE [K03073]
- CFE_0609: preprotein translocase subunit SecG [K03075]
- CFE_2644: preprotein translocase subunit SecY [K03076]
- CFE_1293: signal recognition particle subunit SRP54 [K03106; EC 3.6.5.4]
- CFE_1280: fused signal recognition particle receptor [K03110]
- CFE_2326: preprotein translocase subunit YajC [K03210]
- CFE_2771: YidC/Oxa1 family membrane protein insertase [K03217]
- CFE_1450: host factor-I protein [K03666]
- CFE_0857: two-component system, response regulator, stage 0 sporulation protein A [K07699]
- CFE_0181: Accessory gene regulator protein AgrB [K07813]
- CFE_0298: bacterial/archaeal transporter family-2 protein [K09936]
- CFE_0696: oligopeptide transport system ATP-binding protein [K10823]
- CFE_0652: transcriptional regulator, Crp/Fnr family [K10914]
- CFE_1133: diaminohydroxyphosphoribosylaminopyrimidine deaminase / 5-amino-6-(5-phosphoribosylamino)uracil reductase [K11752; EC 3.5.4.26, 1.1.1.193]
- CFE_0692: oligopeptide transport system substrate-binding protein [K15580]
- CFE_0693: oligopeptide transport system permease protein [K15581]
- CFE_0694: oligopeptide transport system permease protein [K15582]
- CFE_0695: oligopeptide transport system ATP-binding protein [K15583]
